Pathway: Ubiquinone and other terpenoid-quinone biosynthesis - Auricularia subglabra
KEGG pathway adl00130
Organism: Auricularia subglabra (Eukaryotes > Fungi > Basidiomycetes > Agaricomycetes)
Projected from a reference pathway through KEGG orthologs, so not all of it need apply to this organism.
Class: Metabolism > Metabolism of cofactors and vitamins

Ubiquinone (UQ), also called coenzyme Q, and plastoquinone (PQ) are electron carriers in oxidative phosphorylation and photosynthesis, respectively. The quinoid nucleus of ubiquinone is derived from the shikimate pathway; 4-hydroxybenzoate is directly formed from chorismate in bacteria, while it can be formed from either chorismate or tyrosine in yeast. The following biosynthesis of terpenoid moiety involves reactions of prenylation, decarboxylation, and three hydroxylations alternating with three methylations. The order of these reactions are somewhat different between bacteria and yeast. Phylloquinone (vitamin K1), menaquinone (vitamin K2), and tocopherol (vitamin E) are fat-soluble vitamins. Phylloquinone is a compound present in all photosynthetic plants serving as a cofactor for photosystem I-mediated electron transport. Menaquinone is an obligatory component of the electron-transfer pathway in bacteria.

## Ubiquinone biosynthesis, eukaryotes, 4-hydroxybenzoate + polyprenyl-PP => ubiquinone (module M00128, complete in this genome)
(1) 4-Hydroxybenzoate + all-trans-Polyprenyl diphosphate => 4-Hydroxy-3-polyprenylbenzoate. all-trans-Polyprenyl diphosphate + 4-Hydroxybenzoate <=> 4-Hydroxy-3-polyprenylbenzoate + Diphosphate (R05000, EC 2.5.1.39). Catalysed by 4-hydroxybenzoate polyprenyltransferase: AURDEDRAFT_115171, AURDEDRAFT_143723, AURDEDRAFT_80821.
(2) 4-Hydroxy-3-polyprenylbenzoate => 3,4-Dihydroxy-5-polyprenylbenzoate. 4-Hydroxy-3-polyprenylbenzoate + 2 Reduced [2Fe-2S] ferredoxin + Oxygen + 2 H+ <=> 3,4-Dihydroxy-5-polyprenylbenzoate + 2 Oxidized [2Fe-2S] ferredoxin + H2O (R08770, EC 1.14.15.45). Catalysed by 4-hydroxy-3-polyprenylbenzoate 5-hydroxylase / 2-methoxy-6-polyprenylphenol 4-hydroxylase: AURDEDRAFT_88534.
(3) 3,4-Dihydroxy-5-polyprenylbenzoate => 3-Methoxy-4-hydroxy-5-polyprenylbenzoate. 3,4-Dihydroxy-5-polyprenylbenzoate + S-Adenosyl-L-methionine <=> 3-Methoxy-4-hydroxy-5-polyprenylbenzoate + S-Adenosyl-L-homocysteine (R08771, EC 2.1.1.114). Catalysed by polyprenyldihydroxybenzoate methyltransferase / 3-demethylubiquinol 3-O-methyltransferase: AURDEDRAFT_183713.
(4) 3-Methoxy-4-hydroxy-5-polyprenylbenzoate => 2-Polyprenyl-6-methoxyphenol. 3-Methoxy-4-hydroxy-5-polyprenylbenzoate <=> 2-Polyprenyl-6-methoxyphenol + CO2 (R08772, EC 4.1.1.130). Catalysed by 4-hydroxy-3-methoxy-5-polyprenylbenzoate decarboxylase: AURDEDRAFT_113881.
(5) 2-Polyprenyl-6-methoxyphenol => 2-Methoxy-6-all-trans-polyprenyl-1,4-benzoquinol. 2-Polyprenyl-6-methoxyphenol + 2 Reduced [2Fe-2S] ferredoxin + Oxygen + 2 H+ <=> 2-Methoxy-6-all-trans-polyprenyl-1,4-benzoquinol + 2 Oxidized [2Fe-2S] ferredoxin + H2O (R13426, EC 1.14.15.46). Catalysed by 4-hydroxy-3-polyprenylbenzoate 5-hydroxylase / 2-methoxy-6-polyprenylphenol 4-hydroxylase: AURDEDRAFT_88534.
(6) 2-Methoxy-6-all-trans-polyprenyl-1,4-benzoquinol => 5-Methoxy-2-methyl-3-(all-trans-polyprenyl)benzene-1,4-diol. S-Adenosyl-L-methionine + 2-Methoxy-6-all-trans-polyprenyl-1,4-benzoquinol <=> S-Adenosyl-L-homocysteine + 5-Methoxy-2-methyl-3-(all-trans-polyprenyl)benzene-1,4-diol (R09737, EC 2.1.1.201). Catalysed by 2-methoxy-6-polyprenyl-1,4-benzoquinol methylase: AURDEDRAFT_116007.
(7) 5-Methoxy-2-methyl-3-(all-trans-polyprenyl)benzene-1,4-diol <=> 2-Polyprenyl-3-methyl-6-methoxy-1,4-benzoquinone. Reaction R13456. No gene is listed for this step.
(8) 2-Polyprenyl-3-methyl-6-methoxy-1,4-benzoquinone => 2-Polyprenyl-3-methyl-5-hydroxy-6-methoxy-1,4-benzoquinone. 2-Polyprenyl-3-methyl-6-methoxy-1,4-benzoquinone + NADH + Oxygen <=> 2-Polyprenyl-3-methyl-5-hydroxy-6-methoxy-1,4-benzoquinone + NAD+ + H2O (R13408, EC 1.14.13.253). Catalysed by 3-demethoxyubiquinone 3-hydroxylase (NADH): AURDEDRAFT_111019.
(9) 2-Polyprenyl-3-methyl-5-hydroxy-6-methoxy-1,4-benzoquinone <=> Ubiquinone. 2-Polyprenyl-3-methyl-5-hydroxy-6-methoxy-1,4-benzoquinone + S-Adenosyl-L-methionine <=> Ubiquinone + S-Adenosyl-L-homocysteine (R08781, EC 2.1.1.64). Catalysed by polyprenyldihydroxybenzoate methyltransferase / 3-demethylubiquinol 3-O-methyltransferase: AURDEDRAFT_183713.

## Further reactions
* Phylloquinone => Phylloquinol. Phylloquinone + NADH + H+ <=> Phylloquinol + NAD+ (R03816, EC 1.6.5.2). Catalysed by NAD(P)H dehydrogenase (quinone): AURDEDRAFT_103251, AURDEDRAFT_110198, AURDEDRAFT_133142, AURDEDRAFT_155437.
* Menaquinone => Menaquinol. Menaquinone + H+ + NADH <=> Menaquinol + NAD+ (R02964, EC 1.6.5.2). Catalysed by NAD(P)H dehydrogenase (quinone): AURDEDRAFT_103251, AURDEDRAFT_110198, AURDEDRAFT_133142, AURDEDRAFT_155437.
* L-Tyrosine => 3-(4-Hydroxyphenyl)pyruvate. L-Tyrosine + 2-Oxoglutarate <=> 3-(4-Hydroxyphenyl)pyruvate + L-Glutamate (R00734, EC 2.6.1.5, 2.6.1.57). Catalysed by aromatic amino acid aminotransferase I / 2-aminoadipate transaminase: AURDEDRAFT_114554, AURDEDRAFT_116968, AURDEDRAFT_130695, AURDEDRAFT_147363, AURDEDRAFT_54486, AURDEDRAFT_75410, AURDEDRAFT_93142.
* 4-Coumarate => p-Coumaroyl-CoA. ATP + 4-Coumarate + CoA <=> AMP + Diphosphate + p-Coumaroyl-CoA (R01616, EC 6.2.1.12). Catalysed by 4-coumarate--CoA ligase: AURDEDRAFT_111276, AURDEDRAFT_114415.
* 2-Hexaprenyl-3-methyl-5-hydroxy-6-methoxy-1,4-benzoquinone => Ubiquinone. 2-Hexaprenyl-3-methyl-5-hydroxy-6-methoxy-1,4-benzoquinone + S-Adenosyl-L-methionine <=> Ubiquinone-6 + S-Adenosyl-L-homocysteine (R02175, EC 2.1.1.64). Catalysed by polyprenyldihydroxybenzoate methyltransferase / 3-demethylubiquinol 3-O-methyltransferase: AURDEDRAFT_183713.
* S-Adenosyl-L-methionine + 3-Demethylubiquinone-9 <=> S-Adenosyl-L-homocysteine + Ubiquinone-9 (R07235, EC 2.1.1.64). Catalysed by polyprenyldihydroxybenzoate methyltransferase / 3-demethylubiquinol 3-O-methyltransferase: AURDEDRAFT_183713.
* 2-Polyprenyl-6-methoxyphenol + Oxygen <=> 2-Polyprenyl-6-methoxy-1,4-benzoquinone + H2O (R08773, EC 1.14.13.-). Catalysed by 4-hydroxy-3-polyprenylbenzoate 5-hydroxylase / 2-methoxy-6-polyprenylphenol 4-hydroxylase: AURDEDRAFT_88534.
* 2-Polyprenyl-6-methoxy-1,4-benzoquinone + S-Adenosyl-L-methionine <=> 2-Polyprenyl-3-methyl-6-methoxy-1,4-benzoquinone + S-Adenosyl-L-homocysteine (R08774). Catalysed by 2-methoxy-6-polyprenyl-1,4-benzoquinol methylase: AURDEDRAFT_116007.

## Modules complete in this genome
* Ubiquinone biosynthesis, eukaryotes, 4-hydroxybenzoate + polyprenyl-PP => ubiquinone (M00128)
